Organism: Medicago truncatula

Inferred computationally, by protein orthology, from the curated rice pathway; names of forms and residue numbers follow that pathway's proteins.

Steps:

Step 1. (-)-(4S)-limonene synthase
Equation: GPP -> (-)-limonene + PPi
Compartment: plastid stroma
Catalyst: LOC11406898, (4S)-limonene synthase activity (EC 4.2.3.16)
Where:
  GPP = geranyl diphosphate
  (-)-limonene = (4S)-limonene

Genes (1): LOC11406898

Pathway: Oleoresin monoterpene volatiles biosynthesis
Plant Reactome R-MTR-1119593; GO: monoterpene biosynthetic process (GO:0043693)

Part of: Secondary metabolism